Organism: Wolinella succinogenes DSM 1740. Proteins placed by automatic annotation (unreviewed entries).

Other members. Genes: NIFB (WS1397, Q7MRF5), NIFEN2 (WS1388, Q7MRG0)

Pathway: Fe-Mo cofactor biosynthesis (cofactor biosynthesis) in Wolinella succinogenes DSM 1740.
